Caprolactam degradation - Pseudoxanthomonas spadix
KEGG pathway psd00930
Organism: Pseudoxanthomonas spadix (Prokaryotes > Bacteria > other Gammaproteobacteria > Pseudoxanthomonas)
Projected from a reference pathway through KEGG orthologs, so not all of it need apply to this organism.
Class: Metabolism > Xenobiotics biodegradation and metabolism

Reactions:
  5-Carboxy-2-pentenoyl-CoA => (3S)-3-Hydroxyadipyl-CoA. 5-Carboxy-2-pentenoyl-CoA + H2O <=> (3S)-3-Hydroxyadipyl-CoA (R06942, EC 4.2.1.17). Catalysed by 3-hydroxyacyl-CoA dehydrogenase / enoyl-CoA hydratase / 3-hydroxybutyryl-CoA epimerase: DSC_11595.
  (3S)-3-Hydroxyadipyl-CoA => 3-Oxoadipyl-CoA. (3S)-3-Hydroxyadipyl-CoA + NAD+ <=> 3-Oxoadipyl-CoA + NADH + H+ (R06941, EC 1.1.1.35). Catalysed by 3-hydroxyacyl-CoA dehydrogenase / enoyl-CoA hydratase / 3-hydroxybutyryl-CoA epimerase: DSC_11595.
  Cyclohexane => Cyclohexanol. Cyclohexane + Oxygen + NADH + H+ <=> Cyclohexanol + NAD+ + H2O (R06945, EC 1.14.15.3). Catalysed by alkane 1-monooxygenase: DSC_08960.
